A KEGG organism pathway
Organism: Desertifilum tharense (Prokaryotes > Bacteria > Cyanobacteriota > Desertifilum)
Derived from the reference map by orthology, which does not show that the pathway is active here.
Only part of this genome's gene assignments is listed here.

Reactions
- NADPH + Glutathione disulfide => NADP+ + Glutathione. 2 Glutathione + NADP+ <=> Glutathione disulfide + NADPH + H+ (R00115, EC 1.8.1.7). Catalysed by glutathione reductase (NADPH): gorA (BH720_007395).
- NADP+ => NADPH. 6-Phospho-D-gluconate + NADP+ <=> D-Ribulose 5-phosphate + CO2 + NADPH + H+ (R01528, EC 1.1.1.44). Catalysed by 6-phosphogluconate dehydrogenase: gnd (BH720_007580).

The pathway described above: Glutathione metabolism - Desertifilum tharense
KEGG pathway dtb00480
Class: Metabolism > Metabolism of other amino acids
